Protein homeostasis > ubiquitin-proteasome system > ubiquitin-fold protein conjugation > ubiquitin conjugation (ubiquitylation) > polyubiquitination
Zea mays, MapMan bin assignment (MapMan store resource 537)

Identifier: 19.2.2.1.5
Parent bin: Protein homeostasis > ubiquitin-proteasome system > ubiquitin-fold protein conjugation > ubiquitin conjugation (ubiquitylation)
Child terms with annotated genes: Protein homeostasis > ubiquitin-proteasome system > ubiquitin-fold protein conjugation > ubiquitin conjugation (ubiquitylation) > polyubiquitination > Ubc13-Uev1 conjugating E2 complex (10); Protein homeostasis > ubiquitin-proteasome system > ubiquitin-fold protein conjugation > ubiquitin conjugation (ubiquitylation) > polyubiquitination > ligating E3 protein (RGLG) (8)

Protein homeostasis > ubiquitin-proteasome system > ubiquitin-fold protein conjugation > ubiquitin conjugation (ubiquitylation) > polyubiquitination > Ubc13-Uev1 conjugating E2 complex (10):
LOC100272466, LOC103654688, Zm00001d040631, LOC541984, LOC100282170, LOC100283106, LOC100192908, LOC100279740, LOC542600, LOC100382057

Protein homeostasis > ubiquitin-proteasome system > ubiquitin-fold protein conjugation > ubiquitin conjugation (ubiquitylation) > polyubiquitination > ligating E3 protein (RGLG) (8):
LOC100383284 LOC100279516 LOC103631276 LOC100279782 LOC100281056 LOC100501644 LOC103652758 LOC100283629
